Organism: Urbifossiella limnaea ETA A1, genome GCF_007747215.1 (Planctomycetota); 7 of 12 orthologous groups of one pathway present.

- AtpA, FoF1-type ATP synthase, alpha subunit (COG0056; EC 7.1.2.2): ETAA1_RS29565 (WP_145244200.1, 576 aa)
  ATP + H2O + 4 H(+)(in) = ADP + phosphate + 5 H(+)(out)
- AtpD, FoF1-type ATP synthase, beta subunit (COG0055; EC 7.1.2.2): ETAA1_RS29580 (WP_145244203.1, 484 aa)
  ATP + H2O + 4 H(+)(in) = ADP + phosphate + 5 H(+)(out)
- AtpG, FoF1-type ATP synthase, gamma subunit (COG0224; EC 7.1.2.2): ETAA1_RS29570 (WP_145244201.1, 290 aa)
  ATP + H2O + 4 H(+)(in) = ADP + phosphate + 5 H(+)(out)
- AtpH, FoF1-type ATP synthase, delta subunit (COG0712; EC 7.1.2.2): ETAA1_RS29560 (WP_145244199.1, 234 aa)
  ATP + H2O + 4 H(+)(in) = ADP + phosphate + 5 H(+)(out)
- AtpC, FoF1-type ATP synthase, epsilon subunit (COG0355; EC 7.1.2.2): ETAA1_RS29585 (WP_145244204.1, 141 aa)
  ATP + H2O + 4 H(+)(in) = ADP + phosphate + 5 H(+)(out)
- AtpB, FoF1-type ATP synthase, membrane subunit a (COG0356; EC 7.1.2.2): ETAA1_RS29545 (WP_145244196.1, 257 aa)
  ATP + H2O + 4 H(+)(in) = ADP + phosphate + 5 H(+)(out)
- AtpF, FoF1-type ATP synthase, membrane subunit b or b' (COG0711; EC 7.1.2.2): ETAA1_RS29555 (WP_145244198.1, 198 aa)
  ATP + H2O + 4 H(+)(in) = ADP + phosphate + 5 H(+)(out)
Not found in this genome: AtpE (COG0636), AtpI (COG3312), AtpZ (COG5336), Atp1 (COG5756), AtpR (COG5757)

Pathway or system: FoF1-type ATP synthase.
